Serotonin transporter activity
Gallus gallus pathway, WikiPathways WP1455
This pathway was inferred from Homo sapiens pathway WP1455.gpml (WP1455_r126351) with a 90.0% conversion rate.
Classified as: serotonin signaling pathway; neuron

Serotonin is a monoamine neurotransmitter. Biochemically derived from tryptophan, serotonin is primarily found in the gastrointestinal tract (GI tract), blood platelets, and the central nervous system (CNS) of animals, including humans. It is popularly thought to be a contributor to feelings of well-being and happiness. This pathway summarizes the role of the antidepressant-sensitive serotonin (5-HT) transporter SERT (encoded by the SLC6A4 gene).

Interactions:
- L-Tryptophan leads to Serotonin (this step inhibits TPH2)
- Serotonin binds SLC6A4
- SLC6A4 -- SCAMP2
- SLC6A4 -- STX1A
- SLC6A4 -- ITGB3 (PMID 18317590)
- SLC6A4 -- PPP2CB
- Citalopram inhibits SLC6A4
- NOS1 -- SLC6A4 (PMID 17452640)
- IL1B binds IL1R1
- Hic-5 -- SLC6A4 (PMID 16803896)

Also drawn, without a connecting line: MAOA

Genes and proteins (10): SCAMP2, SLC6A4, ITGB3, IL1B, PPP2CB, STX1A, MAOA, NOS1, TPH2, IL1R1

Metabolites: Serotonin (HMDB0000259), L-Tryptophan (HMDB0000929), Citalopram (HMDB0005038)

References:
- Carneiro AM et al. (2006) Serotonin-, protein kinase C-, and Hic-5-associated redistribution of the platelet serotonin transporter. J Biol Chem. PMID 16803896
- Chanrion B et al. (2007) Physical interaction between the serotonin transporter and neuronal nitric oxide synthase underlies reciprocal modulation of their activity. Proc Natl Acad Sci U S A. PMID 17452640
- Carneiro AM et al. (2008) Interactions between integrin alphaIIbbeta3 and the serotonin transporter regulate serotonin transport and platelet aggregation in mice and humans. J Clin Invest. PMID 18317590